L-valine biosynthesis in Caldimonas thermodepolymerans

Class: Amino-acid biosynthesis. Proteins placed by automatic annotation (unreviewed entries).

Sub-pathway: L-valine from pyruvate
Step 1 of 4: acetolactate synthase (EC 2.2.1.6). Genes: C1702_07025 (A0A2S5T5Z3), ilvB (C1702_07030, A0A2S5T612)
  2 pyruvate + H(+) = (2S)-2-acetolactate + CO2 [RHEA:25249]
Step 2 of 4: ketol-acid reductoisomerase (NADP(+)) (EC 1.1.1.86); ketol-acid reductoisomerase [NAD(P)(+)] (EC 1.1.1.383). Genes: ilvC (C1702_07020, A0A2S5T651)
  (2R)-2,3-dihydroxy-3-methylbutanoate + NADP(+) = (2S)-2-acetolactate + NADPH + H(+) [RHEA:22068]
  (2R,3R)-2,3-dihydroxy-3-methylpentanoate + NADP(+) = (S)-2-ethyl-2-hydroxy-3-oxobutanoate + NADPH + H(+) [RHEA:13493]
Step 3 of 4: dihydroxy-acid dehydratase (EC 4.2.1.9). Genes: ilvD (C1702_15610, A0A2S5T1G9)
  (2R,3R)-2,3-dihydroxy-3-methylpentanoate = (S)-3-methyl-2-oxopentanoate + H2O [RHEA:27694]
  (2R)-2,3-dihydroxy-3-methylbutanoate = 3-methyl-2-oxobutanoate + H2O [RHEA:24809]
Step 4 of 4: branched-chain-amino-acid transaminase (EC 2.6.1.42). Genes: ilvE (C1702_03740, A0A2S5T7Z9)
  L-isoleucine + 2-oxoglutarate = (S)-3-methyl-2-oxopentanoate + L-glutamate [RHEA:24801]
  L-leucine + 2-oxoglutarate = 4-methyl-2-oxopentanoate + L-glutamate [RHEA:18321]
  L-valine + 2-oxoglutarate = 3-methyl-2-oxobutanoate + L-glutamate [RHEA:24813]
